Protein modification > phosphorylation > TKL protein kinase superfamily > G-Lectin protein kinase families > protein kinase (SD-2)
Lupinus albus, MapMan bin assignment (PLAZA 5.0)

Identifier: 18.4.1.24.2
Parent bin: Protein modification > phosphorylation > TKL protein kinase superfamily > G-Lectin protein kinase families

Genes assigned to this bin (11):
Lalb_Chr23g0268501, Lalb_Chr25g0287391, Lalb_Chr12g0197761, Lalb_Chr19g0129711, Lalb_Chr03g0039001, Lalb_Chr20g0121531, Lalb_Chr01g0009931, Lalb_Chr23g0270951, Lalb_Chr21g0305331, Lalb_Chr23g0267331, Lalb_Chr19g0129721
